One subsystem of EMBL GEMs Kordiimonas gwangyangensis DSM 19435 JCM 12864, a genome-scale metabolic model of Kordiimonas gwangyangensis DSM 19435 JCM 12864: 4 reactions and 3 genes.
The model file names no subsystems; reactions are grouped by the subsystem or pathway that their identifiers have in BiGG, VMH, KEGG or MetaCyc, so a group may be only a fragment of its pathway.

1. Peroxidase (multiple substrates), EC 1.11.1.7
   Hydrogen peroxide + Methanol → Formaldehyde + 2 H2O  (cytosol)
   Genes: WP_020401471.1

2. Aldehyde dehydrogenase  formaldehyde  NAD, EC 1.2.1.46
   Formaldehyde + H2O + NAD+ → Formate + 2 H+ + NADH  (cytosol)
   Genes: WP_020400811.1

3. FORMCOAL
   ATP + CoA + Formate → AMP + Formyl-CoA + Diphosphate  (cytosol)

4. Formyl coa hydrolase, EC 3.1.2.10
   Formyl-CoA + H2O → CoA + Formate + H+  (cytosol)
   Genes: WP_081611289.1

Subsystem: Redox Metabolism